Tetrahydrofolate interconversion in Allokutzneria albata

Class: One-carbon metabolism. Proteins placed by automatic annotation (unreviewed entries).

Member: glycine hydroxymethyltransferase (EC 2.1.2.1). Genes: glyA (SAMN04489726_1954, A0A1G9TSZ4), glyA (SAMN04489726_4405, A0A1G9XTX4)
  (6R)-5,10-methylene-5,6,7,8-tetrahydrofolate + glycine + H2O = (6S)-5,6,7,8-tetrahydrofolate + L-serine [RHEA:15481]
Member: methylenetetrahydrofolate reductase (NADH) (EC 1.5.1.54); methylenetetrahydrofolate reductase [NAD(P)H] (EC 1.5.1.20). Genes: SAMN04489726_7387 (A0A1H0CRR6)
  (6S)-5-methyl-5,6,7,8-tetrahydrofolate + NAD(+) = (6R)-5,10-methylene-5,6,7,8-tetrahydrofolate + NADH + H(+) [RHEA:19821]
Member: methylenetetrahydrofolate dehydrogenase (NADP(+)) (EC 1.5.1.5); methenyltetrahydrofolate cyclohydrolase (EC 3.5.4.9). Genes: folD (SAMN04489726_0397, A0A1G9RDY5)
  (6R)-5,10-methylene-5,6,7,8-tetrahydrofolate + NADP(+) = (6R)-5,10-methenyltetrahydrofolate + NADPH [RHEA:22812]
  (6R)-5,10-methenyltetrahydrofolate + H2O = (6R)-10-formyltetrahydrofolate + H(+) [RHEA:23700]
Member: methenyltetrahydrofolate cyclohydrolase (EC 3.5.4.9); methylenetetrahydrofolate dehydrogenase (NADP(+)) (EC 1.5.1.5). Genes: folD (SAMN04489726_5035, A0A1G9YT43)
  (6R)-5,10-methenyltetrahydrofolate + H2O = (6R)-10-formyltetrahydrofolate + H(+) [RHEA:23700]
  (6R)-5,10-methylene-5,6,7,8-tetrahydrofolate + NADP(+) = (6R)-5,10-methenyltetrahydrofolate + NADPH [RHEA:22812]
